Pathway: Viral life cycle - HIV-1 - Bifidobacterium pullorum subsp. gallinarum
KEGG pathway bgx03250
Organism: Bifidobacterium pullorum subsp. gallinarum (Prokaryotes > Bacteria > Actinomycetota > Bifidobacterium)
Derived from the reference map by orthology, which does not show that the pathway is active here.
Class: Genetic Information Processing > Information processing in viruses

Genes:
- ESN35_03960: peptidylprolyl isomerase [K03767; EC 5.2.1.8]
